Nitrogen metabolism in Pelagomonas calceolata

Class: Energy metabolism. Proteins placed by automatic annotation (unreviewed entries).

Other members. Genes: PECAL_5P22300 (A0A8J2SWB0), PECAL_5P07200 (A0A8J2SWZ9)
